A KEGG organism pathway
Organism: Pedobacter steynii (Prokaryotes > Bacteria > Bacteroidota > Pedobacter)
Projected from a reference pathway through KEGG orthologs, so not all of it need apply to this organism.

Genes:
BFS30_26465: DNA polymerase III subunit epsilon [K02342; EC 2.7.7.7]
BFS30_18315: DNA polymerase III subunit epsilon [K02342; EC 2.7.7.7]
BFS30_13850: DNA polymerase III subunit alpha [K02337; EC 2.7.7.7]
BFS30_13255: DNA polymerase III, subunit gamma and tau [K02343; EC 2.7.7.7]
BFS30_04900: hypothetical protein [K02341; EC 2.7.7.7]
BFS30_03400: DNA polymerase III subunit delta [K02340; EC 2.7.7.7]
BFS30_14645: DNA polymerase III subunit beta [K02338; EC 2.7.7.7]
BFS30_25920: replicative DNA helicase [K02314; EC 5.6.2.3]
BFS30_11375: DNA primase [K02316; EC 2.7.7.101]
BFS30_13235: single-stranded DNA-binding protein [K03111]
BFS30_10580: single-stranded DNA-binding protein [K03111]
BFS30_16730: ribonuclease HI [K03469; EC 3.1.26.4]
BFS30_11845: ribonuclease HII [K03470; EC 3.1.26.4]
BFS30_05715: DNA polymerase I [K02335; EC 2.7.7.7]
BFS30_10055: DNA ligase (NAD(+)) LigA [K01972; EC 6.5.1.2]

The pathway described above: DNA replication - Pedobacter steynii
KEGG pathway psty03030
Class: Genetic Information Processing > Replication and repair

A complex network of interacting proteins and enzymes is required for DNA replication. Generally, DNA replication follows a multistep enzymatic pathway. At the DNA replication fork, a DNA helicase (DnaB or MCM complex) precedes the DNA synthetic machinery and unwinds the duplex parental DNA in cooperation with the SSB or RPA. On the leading strand, replication occurs continuously in a 5 to 3 direction, whereas on the lagging strand, DNA replication occurs discontinuously by synthesis and joining of short Okazaki fragments. In prokaryotes, the leading strand replication apparatus consists of a DNA polymerase (pol III core), a sliding clamp (beta), and a clamp loader (gamma delta complex). The DNA primase (DnaG) is needed to form RNA primers. Normally, during replication of the lagging-strand DNA template, an RNA primer is removed either by an RNase H or by the 5 to 3 exonuclease activity of DNA pol I, and the DNA ligase joins the Okazaki fragments. In eukaryotes, three DNA polymerases (alpha, delta, and epsilon) have been identified. DNA primase forms a permanent complex with DNA polymerase alpha. PCNA and RFC function as a clamp and a clamp loader. FEN 1 and RNase H1 remove the RNA from the Okazaki fragments and DNA ligase I joins the DNA.
